Citric Acid Cycle in Mycobacterium sp. JS623
Subsystem of KBase model GCF_000328565.1, a genome-scale metabolic model of Mycobacterium sp. JS623. It holds 3 reactions and 7 genes.
The model file names no subsystems; reactions are grouped by the subsystem or pathway that their identifiers have in BiGG, VMH, KEGG or MetaCyc, so a group may be only a fragment of its pathway.

1. fumarate reductase, EC 1.3.99.1
   Fumarate + 2-Demethylmenaquinol 8 ⇌ Succinate + 2-Demethylmenaquinone 8  (cytosol)
   Genes: (MYCSM_RS01055 and MYCSM_RS05800) or (MYCSM_RS05810 and MYCSM_RS05805) or (MYCSM_RS01055 and MYCSM_RS01050 and MYCSM_RS05795 and MYCSM_RS05800)

2. fumarate reductase, EC 1.3.99.1
   Fumarate + Menaquinol 8 ⇌ Succinate + Menaquinone 8  (cytosol)
   Genes: (MYCSM_RS01055 and MYCSM_RS05800) or (MYCSM_RS05810 and MYCSM_RS05805) or (MYCSM_RS01055 and MYCSM_RS01050 and MYCSM_RS05795 and MYCSM_RS05800)

3. Malate dehydrogenase (menaquinone 8 as acceptor), EC 1.1.99.16
   L-Malate + Menaquinone 8 → Oxaloacetate + Menaquinol 8  (cytosol)
   Genes: MYCSM_RS11795

Genes: MYCSM_RS01055, MYCSM_RS05800, MYCSM_RS05810, MYCSM_RS05805, MYCSM_RS01050, MYCSM_RS05795, MYCSM_RS11795